L-arginine biosynthesis in Actinomycetospora succinea

Class: Amino-acid biosynthesis. Proteins placed by automatic annotation (unreviewed entries).

Sub-pathway: N(2)-acetyl-L-ornithine from L-glutamate
Step 1 of 4: amino-acid N-acetyltransferase (EC 2.3.1.1); glutamate N-acetyltransferase (EC 2.3.1.35). Genes: argJ (EV188_10510, A0A4R6V5H6)
  L-glutamate + acetyl-CoA = N-acetyl-L-glutamate + CoA + H(+) [RHEA:24292]
  N(2)-acetyl-L-ornithine + L-glutamate = N-acetyl-L-glutamate + L-ornithine [RHEA:15349]
Step 2 of 4: acetylglutamate kinase (EC 2.7.2.8). Genes: argB (EV188_1059, A0A4R6V5S7)
  N-acetyl-L-glutamate + ATP = N-acetyl-L-glutamyl 5-phosphate + ADP [RHEA:14629]
Step 3 of 4: N-acetyl-gamma-glutamyl-phosphate reductase (EC 1.2.1.38). Genes: argC (EV188_10511, A0A4R6V568)
  N-acetyl-L-glutamate 5-semialdehyde + phosphate + NADP(+) = N-acetyl-L-glutamyl 5-phosphate + NADPH + H(+) [RHEA:21588]
Step 4 of 4: acetylornithine transaminase (EC 2.6.1.11). Genes: argD (EV188_1058, A0A4R6V8H7)
  N(2)-acetyl-L-ornithine + 2-oxoglutarate = N-acetyl-L-glutamate 5-semialdehyde + L-glutamate [RHEA:18049]

Sub-pathway: carbamoyl phosphate from bicarbonate
Step 1 of 1: carbamoyl-phosphate synthase (glutamine-hydrolyzing) (EC 6.3.5.5). Genes: carA (EV188_11752, A0A4V3D729)
  hydrogencarbonate + L-glutamine + 2 ATP + H2O = carbamoyl phosphate + L-glutamate + 2 ADP + phosphate + 2 H(+) [RHEA:18633]
  L-glutamine + H2O = L-glutamate + NH4(+) [RHEA:15889]
Step 1 of 1: carbamoyl-phosphate synthase (glutamine-hydrolyzing) (EC 6.3.5.5); carbamoyl-phosphate synthase (ammonia) (EC 6.3.4.16). Genes: carB (EV188_11751, A0A4R6UJC8)
  hydrogencarbonate + L-glutamine + 2 ATP + H2O = carbamoyl phosphate + L-glutamate + 2 ADP + phosphate + 2 H(+) [RHEA:18633]
  hydrogencarbonate + NH4(+) + 2 ATP = carbamoyl phosphate + 2 ADP + phosphate + 2 H(+) [RHEA:18029]

Sub-pathway: L-arginine from L-ornithine and carbamoyl phosphate
Step 2 of 3: argininosuccinate synthase (EC 6.3.4.5). Genes: argG (EV188_1055, A0A4R6V8U9)
  L-citrulline + L-aspartate + ATP = 2-(N(omega)-L-arginino)succinate + AMP + diphosphate + H(+) [RHEA:10932]
Step 3 of 3: argininosuccinate lyase (EC 4.3.2.1). Genes: argH (EV188_1054, A0A4R6V9P9)
  2-(N(omega)-L-arginino)succinate = fumarate + L-arginine [RHEA:24020]

Not placed at a step:
Other members. Genes: EV188_101103 (A0A4R6VWJ4), argR (EV188_1056, A0A4V3D9C0)
